CTP biosynthesis via de novo pathway in Serpula lacrymans var. lacrymans S7.3

Class: Pyrimidine metabolism. Proteins placed by automatic annotation (unreviewed entries).

Sub-pathway: CTP from UDP
Step 2 of 2: CTP synthase (glutamine hydrolyzing) (EC 6.3.4.2). Genes: SERLA73DRAFT_165134 (F8PJ80)
  UTP + L-glutamine + ATP + H2O = CTP + L-glutamate + ADP + phosphate + 2 H(+) [RHEA:26426]
